Organism: Clavibacter lycopersici. Proteins placed by automatic annotation (unreviewed entries).

Sub-pathway: phenylpyruvate from prephenate
Step 1 of 1: prephenate dehydratase (EC 4.2.1.51). Genes: DZG00_01965 (A0A399TEK9)
  prephenate + H(+) = 3-phenylpyruvate + CO2 + H2O [RHEA:21648]

Pathway: L-phenylalanine biosynthesis (amino-acid biosynthesis) in Clavibacter lycopersici.
